L-tryptophan degradation via pyruvate pathway in Clostridium novyi NT

Class: Amino-acid degradation. Proteins placed by automatic annotation (unreviewed entries).

Sub-pathway: indole and pyruvate from L-tryptophan
Step 1 of 1: tryptophanase (EC 4.1.99.1). Genes: tnaA (NT01CX_2071, A0Q0J2)
  L-tryptophan + H2O = indole + pyruvate + NH4(+) [RHEA:19553]
